AGORA2 Edwardsiella tarda FL95 01: Unassigned
Organism: Edwardsiella tarda FL95 01
5 reactions and 3 genes.

- ATP + H+ + Propionate → Propinol adenylate + Diphosphate in the cytosol. Propanoate:CoA ligase (AMP-forming) irreversible, encoded by Edwardsiella_tarda_FL95_01__.RAST.CDS.3098.
- Propinol adenylate + CoA ⇌ AMP + H+ + Propanoyl-CoA in the cytosol. Propinol Adenylate:Coa Ligase (AMP-Forming) Ec:6.2.1.17 Ec:6.2.1.1, encoded by Edwardsiella_tarda_FL95_01__.RAST.CDS.3098. MetaNetX MNXR5630.
- ATP + D-glycerate → 3-Phospho-D-glycerate + ADP + H+ in the cytosol. ATP:(R)-Glycerate 3-Phosphotransferase Ec:2.7.1.31, encoded by Edwardsiella_tarda_FL95_01__.RAST.CDS.159. MetaNetX MNXR2756.
- Isocitrate + NADP+ ⇌ oxalatosuccinate(3-) + H+ + NADPH in the cytosol. Isocitrate:NADP+ Oxidoreductase (Decarboxylating) Ec:1.1.1.42, encoded by Edwardsiella_tarda_FL95_01__.RAST.CDS.1367. KEGG R01899; MetaNetX MNXR105340.
- oxalatosuccinate(3-) + H+ → 2-Oxoglutarate + CO2 in the cytosol. Oxalosuccinate:NADP+ Oxidoreductase (Decarboxylating) Ec:1.1.1.42, encoded by Edwardsiella_tarda_FL95_01__.RAST.CDS.1367. KEGG R00268; MetaNetX MNXR105305.